Lipoprotein biosynthesis (signal peptide cleavage) in Actinomyces howellii

Class: Protein modification. Proteins placed by automatic annotation (unreviewed entries).

Other members. Genes: lspA (NCTC11636_00724, A0A3S4RVP5)
